A KEGG organism pathway
Organism: Capsulimonas corticalis (Prokaryotes > Bacteria > Armatimonadota > Capsulimonas)
Projected from a reference pathway through KEGG orthologs, so not all of it need apply to this organism.

## Genes
bga_1 (CCAX7_006080): beta-galactosidase [K01190; EC 3.2.1.23]
bga_2 (CCAX7_10730): beta-galactosidase [K01190; EC 3.2.1.23]
bga_3 (CCAX7_23440): beta-galactosidase [K01190; EC 3.2.1.23]
CCAX7_30370: beta-N-acetylhexosaminidase [K12373; EC 3.2.1.52]
CCAX7_48780: hypothetical protein [K12373; EC 3.2.1.52]
CCAX7_29030: alpha-mannosidase [K01191; EC 3.2.1.24]
CCAX7_41050: alpha-mannosidase [K01191; EC 3.2.1.24]
CCAX7_007560: alpha-L-fucosidase [K01206; EC 3.2.1.51]
CCAX7_10580: alpha-L-fucosidase [K01206; EC 3.2.1.51]
CCAX7_52780: hypothetical protein [K01206; EC 3.2.1.51]
CCAX7_58390: alpha-L-fucosidase [K01206; EC 3.2.1.51]
CCAX7_64170: alpha-L-fucosidase [K01206; EC 3.2.1.51]
CCAX7_13490: alpha/beta hydrolase [K15923; EC 3.2.1.51]
CCAX7_23760: hypothetical protein [K15923; EC 3.2.1.51]
CCAX7_56890: alpha/beta hydrolase [K15923; EC 3.2.1.51]
srfJ (CCAX7_40970): glycosyl hydrolase [K01201; EC 3.2.1.45]

This pathway is Other glycan degradation - Capsulimonas corticalis.
KEGG pathway ccot00511
Class: Metabolism > Glycan biosynthesis and metabolism
